313821 targets
Arabidopsis lyrata, PlantRegMap

Method: promoter motif matches that lie in conserved elements or pass the FunTFBS conservation filter

Targets with a functional binding site (FunTFBS) (76):
317232, 317848, 318486, 319056, 322596, 332324, 332511, 341204, 341951, 342282, 348240, 354951, 359365, 470318, 471799, 472749, 472995, 474096, 474213, 476098, 478147, 478382, 478401, 479285, 480733,
481013, 481796, 482158, 483148, 483149, 485048, 488020, 488781, 489454, 490205, 491276, 491367, 491368, 491517, 495341, 495467, 496401, 889426, 889849, 893605, 895324, 896748, 898522, 904843, 908243,
911407, 923620, 926462, 926600, 927952, 927953, 928023, 928678, 929399, 932132, 932254, 933190, 933374, 938620, 938836, 940457, 941802, 944116, 944827, 944923, 945608, 946413, 946420, 947132, 947229,
950731

Targets with a motif in a conserved element (259):
311362, 311954, 311961, 312123, 312395, 314359, 314476, 316416, 316562, 317904, 318457, 318670, 318900, 319167, 320567, 321803, 321816, 322499, 323008, 324045, 326242, 326334, 326799, 327309, 328390,
329065, 329467, 332090, 332725, 333988, 334832, 339849, 340454, 342380, 342751, 344325, 344930, 345321, 345479, 346095, 347894, 348708, 350216, 351234, 351658, 352947, 357185, 470733, 470768, 471760,
472119, 472247, 472613, 472663, 472993, 473105, 473383, 473413, 473874, 474045, 474393, 474494, 475059, 475103, 475218, 475365, 475592, 475905, 476012, 476193, 476413, 476671, 476672, 477496, 477609,
478159, 478609, 478716, 478975, 479030, 479402, 479439, 480519, 481003, 481213, 481580, 481897, 481950, 482149, 482394, 482416, 482713, 482729, 482983, 483066, 483352, 483392, 483441, 483451, 483622,
483772, 483853, 484068, 484221, 484445, 484960, 485072, 485729, 486404, 486412, 486484, 486516, 486835, 486983, 486984, 487022, 487406, 487528, 487738, 488060, 488087, 488652, 488838, 488850, 489354,
489619, 489724, 489760, 489785, 490222, 490906, 491451, 491609, 491885, 492149, 492247, 492327, 492697, 492868, 493543, 493913, 494244, 494993, 495769, 495812, 496399, 496560, 496693, 496774, 497265,
887452, 888531, 888624, 891161, 892980, 893404, 894721, 894880, 898965, 899504, 899665, 900975, 900990, 901281, 901307, 901621, 902383, 903709, 905913, 906331, 906932, 907291, 909166, 909302, 910743,
911792, 912704, 913152, 913997, 914000, 914004, 915222, 915223, 915224, 915787, 916667, 916997, 919014, 919885, 919886, 920084, 920251, 921105, 921902, 922213, 923128, 923593, 923933, 924881, 925045,
925394, 925648, 926445, 926706, 926763, 927447, 928572, 929158, 930451, 932031, 932285, 933315, 934284, 934997, 935409, 935864, 935867, 935868, 936012, 936753, 937462, 938278, 938779, 939600, 940489,
940535, 940537, 940891, 942202, 942381, 942692, 942693, 942695, 943348, 943624, 943881, 945347, 945786, 945865, 946201, 946981, 947253, 947625, 947869, 947897, 947913, 947978, 948958, 949298, 949425,
949915, 949970, 950003, 950105, 950518, 951789, 952338, 952538, 952566
